CTP biosynthesis via de novo pathway in Chryseobacterium manosquense

Class: Pyrimidine metabolism. Proteins placed by automatic annotation (unreviewed entries).

Sub-pathway: UDP from UMP (UMPK route)
Step 1 of 1: UMP kinase (EC 2.7.4.22). Genes: pyrH (H0S70_03430, A0A7H1DYI6)
  UMP + ATP = UDP + ADP [RHEA:24400]

Sub-pathway: CTP from UDP
Step 2 of 2: CTP synthase (glutamine hydrolyzing) (EC 6.3.4.2). Genes: pyrG (H0S70_12550, A0A7H1DVZ1)
  UTP + L-glutamine + ATP + H2O = CTP + L-glutamate + ADP + phosphate + 2 H(+) [RHEA:26426]
  UTP + NH4(+) + ATP = CTP + ADP + phosphate + 2 H(+) [RHEA:16597]
  L-glutamine + H2O = L-glutamate + NH4(+) [RHEA:15889]
